Exchange and demand reactions in Methanobacterium sp. MB1
Subsystem of KBase model GCF_000499765.1, a genome-scale metabolic model of Methanobacterium sp. MB1. It holds 34 reactions.

Boundary reactions, extracellular space, leaves the system: CO2; Vitamin B12r; Nitrate; Hg2+; Taurine; Spermidine; Formate; Cd2+; Cbl; BIOT; PPi; Putrescine; Pb; Vitamin B12; L-Proline.

Boundary reactions, extracellular space, both ways: Fe2+; Co2+; Mg; Zn2+; Cl-; Mn2+; fe3; D-Glucose; NH3; Na+; Phosphate; Ca2+; K+; O2; H+; H2O; Cu2+; Sulfate.

Boundary reactions, cytosol, leaves the system: Biomass.